Pathway: Other types of O-glycan biosynthesis - Brachybacterium faecium
KEGG pathway bfa00514
Organism: Brachybacterium faecium (Prokaryotes > Bacteria > Actinomycetota > Brachybacterium)
The steps and any description are KEGG's general ones. This genome's genes are matched to them by orthology.
Class: Metabolism > Glycan biosynthesis and metabolism

Reactions:
  Dolichyl phosphate D-mannose + [Protein]-L-serine <=> Dolichyl phosphate + G13027 (R07620, EC 2.4.1.109). Catalysed by dolichyl-phosphate-mannose-protein mannosyltransferase: Bfae_13260.
